A KEGG organism pathway
Organism: Auxenochlorella protothecoides (Eukaryotes > Plants > Green algae > Trebouxiophyceae)
Projected from a reference pathway through KEGG orthologs, so not all of it need apply to this organism.

[Genes]
F751_2676: Inner membrane ALBINO3-like protein 2, chloroplastic [K03217]
F751_4428: Mitochondrial inner membrane protein OXA1L [K03217]
F751_4924: Inner membrane ALBINO3-like protein 1, chloroplastic [K03217]
F751_1627: Protein translocase subunit SecA, chloroplastic [K03070; EC 7.4.2.8]
F751_2433: Protein translocase subunit SecA [K03070; EC 7.4.2.8]
F751_2402: Signal recognition particle 54 kDa protein 3 [K03106; EC 3.6.5.4]
F751_3544: Signal recognition particle 54 kDa protein, chloroplastic [K03106; EC 3.6.5.4]
F751_0704: Signal recognition particle receptor FtsY [K03110]
F751_1501: Protein transport protein Sec61 subunit gamma-1 [K07342]
F751_4601: Translocation protein sec62 [K12275]
F751_0068: Translocation protein SEC63-like protein [K09540]
F751_3275: Luminal-binding protein 5 [K09490; EC 5.6.1.10]
F751_1048: Signal recognition particle 9 kDa protein [K03109]
F751_4333: Signal recognition particle subunit SRP68 [K03107]
F751_1405: Signal recognition particle 19 kDa protein [K03105]
F751_4304: Signal recognition particle receptor subunit alpha [K13431]
F751_6862: Signal recognition particle receptor subunit beta [K12272]
F751_0941: ATPase GET3 [K01551; EC 7.3.2.7, 7.3.-.-]
F751_3830: Putative arsenical pump-driving ATPase [K01551; EC 7.3.2.7, 7.3.-.-]
F751_6217: hypothetical protein [K23387]
F751_3380: Transmembrane protein 208-like protein [K27164]
F751_0401: Sec-independent protein translocase protein TatC [K03118]
F751_2600: Chloroplast processing peptidase [K03100; EC 3.4.21.89]
F751_4866: putative signal peptidase complex subunit 2 [K12947; EC 3.4.-.-]
F751_0774: Signal peptidase complex catalytic subunit SEC11C [K13280; EC 3.4.21.89]
F751_6130: Mitochondrial inner membrane protease subunit 1 [K09647; EC 3.4.21.-]
F751_3630: Mitochondrial inner membrane protease subunit 2 [K09648; EC 3.4.21.-]

This pathway is Protein export - Auxenochlorella protothecoides.
KEGG pathway apro03060
Class: Genetic Information Processing > Folding, sorting and degradation
